EMBL GEMs Treponema putidum OMZ 758: Membrane Lipid Metabolism
Organism: Treponema putidum OMZ 758
30 reactions and 11 genes.
The model file names no subsystems; reactions are grouped by the subsystem or pathway that their identifiers have in BiGG, VMH, KEGG or MetaCyc, so a group may be only a fragment of its pathway.

reaction | equation | compartment | EC | gene rule | PMID
ACOAD6f: Acyl-CoA dehydrogenase (tetradecanoyl-CoA) | FAD + Tetradecanoyl-CoA (n-C14:0CoA) <=> FADH2 + Trans-Tetradec-2-enoyl-CoA | cytosol | 1.3.99.3 | - | -
CTECOAI6: 3-cis-2-trans-enoyl-CoA isomerase | Tetradecenoyl-CoA (n-C14:1CoA) <=> Trans-Tetradec-2-enoyl-CoA | cytosol | 5.3.3.8 | WP_044978157.1 | -
ECOAH6: 3-hydroxyacyl-CoA dehydratase (3-hydroxytetradecanoyl-CoA) | (S)-3-Hydroxytetradecanoyl-CoA <=> H2O + Trans-Tetradec-2-enoyl-CoA | cytosol | 4.2.1.74 | - | -
ACOAD8f: Acyl-CoA dehydrogenase (octadecanoyl-CoA) | FAD + Stearoyl-CoA (n-C18:0CoA) <=> FADH2 + Trans-Octadec-2-enoyl-CoA | cytosol | - | - | -
CTECOAI8: 3-cis-2-trans-enoyl-CoA isomerase | Octadecenoyl-CoA (n-C18:1CoA) <=> Trans-Octadec-2-enoyl-CoA | cytosol | 5.3.3.8 | WP_044978157.1 | -
ECOAH8: 3-hydroxyacyl-CoA dehydratase (3-hydroxyoctadecanoyl-CoA) | (S)-3-Hydroxyoctadecanoyl-CoA <=> H2O + Trans-Octadec-2-enoyl-CoA | cytosol | 4.2.1.134 | - | -
CTECOAI7: 3-cis-2-trans-enoyl-CoA isomerase | Hexadecenoyl-CoA (n-C16:1CoA) <=> Trans-Hexadec-2-enoyl-CoA | cytosol | 5.3.3.8 | WP_044978157.1 | -
ECOAH7: 3-hydroxyacyl-CoA dehydratase (3-hydroxyhexadecanoyl-CoA) | (S)-3-Hydroxyhexadecanoyl-CoA <=> H2O + Trans-Hexadec-2-enoyl-CoA | cytosol | 4.2.1.74 | - | -
HACD6i: 3-hydroxyacyl-CoA dehydrogenase (3-oxotetradecanoyl-CoA) | (S)-3-Hydroxytetradecanoyl-CoA + NAD+ => 3-Oxotetradecanoyl-CoA + H+ + NADH | cytosol | 1.1.1.35 | WP_044978157.1 | -
ACACT6r: Acetyl-CoA C-acyltransferase (dodecanoyl-CoA) (r) | Acetyl-CoA + Dodecanoyl-CoA (n-C12:0CoA) <=> 3-Oxotetradecanoyl-CoA + CoA | cytosol | 2.3.1.9 | - | -
HACD7i: 3-hydroxyacyl-CoA dehydrogenase (3-oxohexadecanoyl-CoA) | (S)-3-Hydroxyhexadecanoyl-CoA + NAD+ => 3-Oxohexadecanoyl-CoA + H+ + NADH | cytosol | 1.1.1.35 | WP_044978157.1 | -
ACACT7r: Acetyl-CoA C-acyltransferase (tetradecanoyl-CoA) (r) | Acetyl-CoA + Tetradecanoyl-CoA (n-C14:0CoA) <=> 3-Oxohexadecanoyl-CoA + CoA | cytosol | 2.3.1.9 | - | -
HACD8i: 3-hydroxyacyl-CoA dehydrogenase (3-oxooctadecanoyl-CoA) | (S)-3-Hydroxyoctadecanoyl-CoA + NAD+ => 3-Oxooctadecanoyl-CoA + H+ + NADH | cytosol | 1.1.1.35 | WP_044978157.1 | -
ACACT8r: Acetyl-CoA acyltransferase (hexadecanoyl-CoA), (r) | 3-Oxooctadecanoyl-CoA + CoA <=> Acetyl-CoA + Palmitoyl-CoA (n-C16:0CoA) | cytosol | - | - | -
ACCOAC: Acetyl-CoA carboxylase | Acetyl-CoA + ATP + Bicarbonate => ADP + H+ + Malonyl-CoA + Phosphate | cytosol | 6.4.1.2 | (WP_044977786.1 and WP_044977787.1 and WP_044977788.1 and WP_044977789.1) or (WP_044977786.1 and WP_044977787.1 and WP_044977788.1 and WP_044977789.1 and WP_044978375.1) | -
MCOATA: Malonyl-CoA-ACP transacylase | Acyl carrier protein + Malonyl-CoA <=> CoA + Malonyl-[acyl-carrier protein] | cytosol | 2.3.1.86 | WP_044977778.1 or (WP_044977357.1 and WP_044977778.1) | -
C120SN: Fatty acid biosynthesis (n-C12:0) | Acetoacetyl-ACP + 14 H+ + 4 Malonyl-[acyl-carrier protein] + 10 NADPH => 4 Acyl carrier protein + 4 CO2 + Dodecanoyl-ACP (n-C12:0ACP) + 5 H2O + 10 NADP+ | cytosol | - | - | -
ACOATA: Acetyl-CoA ACP transacylase | Acyl carrier protein + Acetyl-CoA <=> Acetyl-ACP + CoA | cytosol | 2.3.1.86 | WP_044977777.1 or WP_044978377.1 or (WP_044977357.1 and WP_044977777.1) | -
KAS14: Beta-ketoacyl-ACP synthase | Acetyl-ACP + H+ + Malonyl-[acyl-carrier protein] => Acyl carrier protein + Acetoacetyl-ACP + CO2 | cytosol | 2.3.1.86 | WP_044977777.1 or WP_044978377.1 or (WP_044977777.1 and WP_044978377.1) | -
KAS16: 3-hydroxy-myristoyl-ACP synthesis | Dodecanoyl-ACP (n-C12:0ACP) + 2 H+ + Malonyl-[acyl-carrier protein] + NADPH => (R)-3-Hydroxytetradecanoyl-[acyl-carrier protein] + Acyl carrier protein + CO2 + NADP+ | cytosol | - | WP_044977777.1 and WP_044977779.1 and WP_044978377.1 | -
KAS15: Beta-ketoacyl-ACP synthase (2) | Acetyl-CoA + H+ + Malonyl-[acyl-carrier protein] => Acetoacetyl-ACP + CO2 + CoA | cytosol | 2.3.1.180 | WP_044977777.1 or WP_044978377.1 or (WP_044977777.1 and WP_044978377.1) | -
MACPD: Malonyl-ACP decarboxylase | H+ + Malonyl-[acyl-carrier protein] => Acetyl-ACP + CO2 | cytosol | 4.1.1.87 | WP_044977777.1 or WP_044978377.1 | -
HACD1: 3-hydroxyacyl-CoA dehydrogenase (acetoacetyl-CoA) | Acetoacetyl-CoA + H+ + NADH <=> (S)-3-Hydroxybutanoyl-CoA + NAD+ | cytosol | 1.1.1.35 | - | -
HACD1i: 3-hydroxyacyl-CoA dehydrogenase (acetoacetyl-CoA) | (S)-3-Hydroxybutanoyl-CoA + NAD+ => Acetoacetyl-CoA + H+ + NADH | cytosol | 1.1.1.35 | WP_044978157.1 | -
HACD2: 3-hydroxyacyl-CoA dehydrogenase (3-oxohexanoyl-CoA) | 3-Oxohexanoyl-CoA + H+ + NADH <=> (S)-3-Hydroxyhexanoyl-CoA + NAD+ | cytosol | 1.1.1.35 | - | -
HACD2i: 3-hydroxyacyl-CoA dehydrogenase (3-oxohexanoyl-CoA) | (S)-3-Hydroxyhexanoyl-CoA + NAD+ => 3-Oxohexanoyl-CoA + H+ + NADH | cytosol | 1.1.1.35 | WP_044978157.1 | -
HACD3: 3-hydroxyacyl-CoA dehydrogenase (3-oxooctanoyl-CoA) | 3-Oxooctanoyl-CoA + H+ + NADH <=> (S)-3-Hydroxyoctanoyl-CoA + NAD+ | cytosol | 1.1.1.35 | - | -
HACD3i: 3-hydroxyacyl-CoA dehydrogenase (3-oxooctanoyl-CoA) | (S)-3-Hydroxyoctanoyl-CoA + NAD+ => 3-Oxooctanoyl-CoA + H+ + NADH | cytosol | 1.1.1.35 | WP_044978157.1 | -
HACD5: 3-hydroxyacyl-CoA dehydrogenase (3-oxododecanoyl-CoA) | 3-Oxododecanoyl-CoA + H+ + NADH <=> (S)-3-Hydroxydodecanoyl-CoA + NAD+ | cytosol | 1.1.1.35 | - | -
HACD5i: 3-hydroxyacyl-CoA dehydrogenase (3-oxododecanoyl-CoA) | (S)-3-Hydroxydodecanoyl-CoA + NAD+ => 3-Oxododecanoyl-CoA + H+ + NADH | cytosol | 1.1.1.35 | WP_044978157.1 | -